# Protein modification > phosphorylation > AGC protein kinase superfamily > protein kinase (MAST)

Organism: Brassica rapa
Source: MapMan bin assignment (PLAZA 5.0)

Genes assigned to this bin (7):
BraA02t09153Z, BraA08t32619Z, BraA06t25850Z, BraA08t32497Z, BraA06t23648Z, BraA05t22027Z, BraA01t03717Z

Identifier: 18.4.6.1
Parent bin: Protein modification > phosphorylation > AGC protein kinase superfamily
